Peptide metabolism in Streptococcus oralis subsp tigurinus 1366
Subsystem of AGORA2 Streptococcus oralis subsp tigurinus 1366, a genome-scale metabolic model of Streptococcus oralis subsp tigurinus 1366, version 2.01. It holds 18 reactions and 2 genes.

reaction | equation | compartment | EC | gene rule | PMID
ALAASP1c: Hydrolysis of L-alanyl-L-aspartate | L-alanyl-L-aspartate + Water <-> L-alanine + L-aspartate | cytosol | 3.4.11.23 | H353_RS15620 or H353_RS12625 | -
ALAGLN1c: Hydrolysis of L-alanyl-L-glutamine | L-alanyl-L-glutamine + Water <-> L-alanine + L-glutamine | cytosol | 3.4.11.23 | H353_RS15620 or H353_RS12625 | -
ALAGLU1c: Hydrolysis of L-alanyl-L-glutamate | L-alanyl-L-glutamate + Water <-> L-alanine + L-glutamate | cytosol | 3.4.11.23 | H353_RS15620 or H353_RS12625 | -
ALAGLY1c: Hydrolysis of L-alanylglycine | L-alanylglycine + Water <-> L-alanine + Glycine | cytosol | 3.4.11.23 | H353_RS15620 or H353_RS12625 | -
ALAHIS1c: Hydrolysis of L-alanyl-L-histidine | L-alanyl-L-histidine + Water <-> L-alanine + L-histidine | cytosol | 3.4.11.23 | H353_RS15620 or H353_RS12625 | -
ALALEU1c: Hydrolysis of L-alanyl-L-leucine | L-alanyl-L-leucine + Water <-> L-alanine + L-leucine | cytosol | 3.4.11.23 | H353_RS15620 or H353_RS12625 | -
ALATHR1c: Hydrolysis of L-alanyl-L-threonine | L-alanyl-L-threonine + Water <-> L-alanine + L-threonine | cytosol | 3.4.11.23 | H353_RS15620 or H353_RS12625 | -
METALA1c: Hydrolysis of L-methionyl-L-alanine | Water + L-methionyl-L-alanine <-> L-alanine + L-methionine | cytosol | 3.4.11.23 | H353_RS15620 or H353_RS12625 | -
GLYMET1c: Hydrolysis of Glycyl-L-methionine | Glycyl-L-methionine + Water <-> Glycine + L-methionine | cytosol | 3.4.11.23 | H353_RS15620 or H353_RS12625 | -
GLYASN1c: Hydrolysis of Glycyl-L-asparagine | Glycyl-L-asparagine + Water <-> L-asparagine + Glycine | cytosol | 3.4.11.23 | H353_RS15620 or H353_RS12625 | -
GLYASP1c: Hydrolysis of Glycyl-L-aspartate | Glycyl-L-aspartate + Water <-> L-aspartate + Glycine | cytosol | 3.4.11.23 | H353_RS15620 or H353_RS12625 | -
GLYGLN1c: Hydrolysis of Glycyl-L-glutamine | Glycyl-L-glutamine + Water <-> L-glutamine + Glycine | cytosol | 3.4.11.23 | H353_RS15620 or H353_RS12625 | -
GLYGLU1c: Hydrolysis of Glycyl-L-glutamate | Glycyl-L-glutamate + Water <-> L-glutamate + Glycine | cytosol | 3.4.11.23 | H353_RS15620 or H353_RS12625 | -
GLYLEUHYDROc: Hydrolysis of Glycylleucine | Glycylleucine + Water <-> Glycine + L-leucine | cytosol | 3.4.11.2 | H353_RS15620 or H353_RS12625 | -
GLYPHEHYc: Hydrolysis of Glycylphenylalanine | Glycylphenylalanine + Water <-> Glycine + L-phenylalanine | cytosol | 3.4.11.2 | H353_RS15620 or H353_RS12625 | -
GLYPROPRO1c: Hydrolysis of Prolylglycine | Glycylproline + Water <-> Glycine + L-proline | cytosol | 3.4.13.18 | H353_RS15620 or H353_RS12625 | -
GLYTYR1c: Hydrolysis of Glycyl-L-tyrosine | Glycyl-L-tyrosine + Water <-> Glycine + L-tyrosine | cytosol | 3.4.11.23 | H353_RS15620 or H353_RS12625 | -
AMPTASEGC: Gly-Cys aminopeptidase | Gly-Cys + Water -> L-cysteine + Glycine | cytosol | - | H353_RS15620 or H353_RS12625 | -

Genes: H353_RS15620, H353_RS12625